Fatty acid degradation in Natrinema sp. (strain J7-2)
Subsystem of Path2Models BMID000000142791, a genome-scale metabolic model of Natrinema sp. (strain J7-2). It holds 7 reactions and 13 genes.
The model assigns no subsystems; reactions are grouped by the KEGG pathway of their KEGG reaction, so a group may be only a fragment of its pathway. Arrows are two-way because the pipeline did not curate directions.

reaction | equation | compartment | EC | gene rule | PMID
butanoyl-CoA:acetyl-CoA C-butanoyltransferase | CoA + 3-oxohexanoyl-CoA <=> acetyl-CoA(4-) + butanoyl-CoA | intracellular | 2.3.1.155, 2.3.1.16, 2.3.1.9 | NJ7G_0784 or NJ7G_2315 or NJ7G_3395 or NJ7G_3667 | -
Acetyl-CoA:acetyl-CoA C-acetyltransferase | CoA + acetoacetyl-CoA(4-) <=> 2 acetyl-CoA(4-) | intracellular | 2.3.1.16, 2.3.1.9 | NJ7G_0784 or NJ7G_2315 or NJ7G_3395 or NJ7G_3667 | -
primary_alcohol:NAD+ oxidoreductase | H(+) + NADH(2-) + aldehyde <=> NAD(+) + a primary alcohol | intracellular | 1.1.1.1, 1.1.1.71 | NJ7G_0424 | -
(S)-3-Hydroxybutanoyl-CoA:NAD+ oxidoreductase | H(+) + NADH(2-) + acetoacetyl-CoA(4-) <=> (S)-3-hydroxybutanoyl-CoA(4-) + NAD(+) | intracellular | 1.1.1.157, 1.1.1.211, 1.1.1.35 | NJ7G_0116 or NJ7G_1902 or NJ7G_2020 or NJ7G_3489 | -
(S)-3-Hydroxybutanoyl-CoA hydro-lyase | H2O + crotonoyl-CoA(4-) <=> (S)-3-hydroxybutanoyl-CoA(4-) | intracellular | 4.2.1.-, 4.2.1.116, 4.2.1.17, 4.2.1.55 | NJ7G_2020 or NJ7G_3489 | -
Glutaryl-CoA:(acceptor) 2,3-oxidoreductase (decarboxylating) | H(+) + CO(2) + crotonoyl-CoA(4-) + FADH2 <=> 2 H(+) + glutaryl-CoA(5-) + FAD | intracellular | 1.3.8.6, 1.3.99.7 | NJ7G_0107 | -
Palmitate:CoA ligase (AMP-forming) | diphosphate(3-) + AMP + palmitoyl-CoA <=> palmitate + CoA + ATP | intracellular | 6.2.1.12, 6.2.1.3 | NJ7G_0111 or NJ7G_0182 or NJ7G_3331 | -